CTP biosynthesis via de novo pathway in Devosia insulae DS-56

Class: Pyrimidine metabolism. Proteins placed by automatic annotation (unreviewed entries).

Sub-pathway: UDP from UMP (UMPK route)
Step 1 of 1: UMP kinase (EC 2.7.4.22). Genes: pyrH (VW23_027325, A0A1E5XK88)
  UMP + ATP = UDP + ADP [RHEA:24400]

Sub-pathway: CTP from UDP
Step 2 of 2: CTP synthase (glutamine hydrolyzing) (EC 6.3.4.2). Genes: pyrG (VW23_025385, A0A1E5XL96)
  UTP + L-glutamine + ATP + H2O = CTP + L-glutamate + ADP + phosphate + 2 H(+) [RHEA:26426]
  L-glutamine + H2O = L-glutamate + NH4(+) [RHEA:15889]
  UTP + NH4(+) + ATP = CTP + ADP + phosphate + 2 H(+) [RHEA:16597]
